# ABC transporters - Ammonicoccus fulvus
KEGG pathway afuv02010
Organism: Ammonicoccus fulvus (Prokaryotes > Bacteria > Actinomycetota > Ammonicoccus)
The steps and any description are KEGG's general ones. This genome's genes are matched to them by orthology.
Class: Environmental Information Processing > Membrane transport

## Interactions and regulation (reference wiring, genes placed by orthology)
Key: -> activation, -| inhibition, => induced expression, =| repressed expression, --- binding, -+- dissociation, ..> indirect effect, -/- lost interaction, ... state change.
Sulfate/Thiosulfate is linked to the complex of AADG42_00450 [cysA] + cysW + cysT (relation type not given)
Orthophosphate is linked to the complex of pstB + pstA + pstC + pstS group (pstS, AADG42_05140 [pstS], AADG42_05145 [pstS], AADG42_16400 [pstS]) (relation type not given)
Orthophosphoric monoester is linked to the complex of phnC + phnE + AADG42_03045 [phnD] (relation type not given)
Teichoic acid is linked to the complex of AADG42_18095 [tagH] + AADG42_18090 [tagG] (relation type not given)
Fe3+ is linked to the complex of AADG42_16660 [afuC] + AADG42_16665 [afuB] + AADG42_16670 [afuA] (relation type not given)
Molybdate is linked to the complex of AADG42_10430 [modC] + AADG42_10425 [modB] + modA (relation type not given)
L-Glutamate is linked to the complex of AADG42_11800 [gluA] + AADG42_11815 [gluD] + AADG42_11810 [gluC] + AADG42_11805 [gluB] (relation type not given)
Maltose/Maltodextrin is linked to ugpC (relation type not given)
Betaine/Choline/L-Proline is linked to the complex of AADG42_16215 [proV] + AADG42_10185 [proX]/AADG42_16225 [proX]/AADG42_17050 [proX] (relation type not given)
Betaine/Choline/L-Proline is linked to the complex of AADG42_00735 [opuA] + AADG42_00740 [opuBD]/AADG42_00745 [opuBD] + AADG42_00750 [opuC] (relation type not given)
Galactose oligosaccharide/Cyclomaltodextrin/Maltodextrin is linked to ugpC (relation type not given)
L-Valine/L-Leucine/L-Isoleucine is linked to the complex of AADG42_13545 [livF]/AADG42_15880 [livF]/AADG42_16555 [livF] + AADG42_13550 [livG]/AADG42_15875 [livG]/AADG42_16560 [livG] + AADG42_13555 [livM]/AADG42_15890 [livM]/AADG42_16565 [livM] + AADG42_13560 [livH]/AADG42_15885 [livH]/AADG42_16570 [livH] + AADG42_13565 [livK]/AADG42_15870 [livK]/AADG42_16575 [livK] (relation type not given)
Melibiose/Raffinose/Isomaltotriose is linked to ugpC (relation type not given)
Mannitol/D-Sorbitol is linked to ugpC (relation type not given)
Sucrose/Maltose/alpha,alpha-Trehalose is linked to ugpC (relation type not given)
Oligopeptide is linked to the complex of AADG42_14360 [oppF]/AADG42_14550 [oppF] + AADG42_01735 [oppD]/AADG42_14555 [oppD] + AADG42_14560 [oppC]/AADG42_18895 [oppC] + AADG42_14565 [oppB] + AADG42_14530 [oppA]/AADG42_14570 [oppA] (relation type not given)
alpha,alpha-Trehalose/Maltose is linked to the complex of AADG42_16325 [thuG] + AADG42_16320 [thuF] + AADG42_16315 [thuE] (relation type not given)
Glutathione is linked to AADG42_05875 [gsiB] group (AADG42_05875 [gsiB], AADG42_05880 [gsiB], AADG42_07380 [gsiB], AADG42_15840 [gsiB]) (relation type not given)
Cellobiose is linked to ugpC (relation type not given)
alpha-1,5-L-Arabinobiose/alpha-1,5-L-Arabinotriose/alpha-1,5-L-Arabinotetraose is linked to ugpC (relation type not given)
Chitobiose is linked to ugpC (relation type not given)
D-Glucose/D-Mannose is linked to ugpC (relation type not given)
Adenosine/Inosine/Uridine is linked to the complex of AADG42_05910 [bmpA] + AADG42_05925 [nupC] + AADG42_05915 [nupA] + AADG42_05920 [nupB] (relation type not given)
Zinc cation is linked to the complex of AADG42_07450 [znuC] + AADG42_07445 [znuB] + AADG42_07455 [znuA] (relation type not given)
AI-2/D-Ribose/D-Xylose is linked to AADG42_01395 [rbsA] (relation type not given)
Cobalt ion is linked to the complex of cbiQ + AADG42_04800 [cbiM] + AADG42_04785 [cbiO] + AADG42_04795 [cbiN] (relation type not given)
Nickel is linked to the complex of cbiQ + AADG42_04800 [cbiM] + AADG42_04785 [cbiO] (relation type not given)
Biotin is linked to the complex of AADG42_17120 [bioN] + AADG42_17125 [bioM] + AADG42_17130 [bioY] (relation type not given)
Biotin is linked to the complex of AADG42_18820 [ecfT] + AADG42_17130 [bioY] (relation type not given)
sn-Glycerol 3-phosphate is linked to the complex of AADG42_04225 [ugpC] + AADG42_04215 [ugpE] + AADG42_04210 [ugpA] + AADG42_04220 [ugpB] (relation type not given)

## Genes
AADG42_00435: sulfate ABC transporter substrate-binding protein [K23163]
cysT (AADG42_00440): (GenBank) sulfate ABC transporter permease subunit CysT [K02046]
cysW (AADG42_00445): (GenBank) sulfate ABC transporter permease subunit CysW [K02047]
AADG42_00450: TOBE-like domain-containing protein [K02045; EC 7.3.2.3]
modA (AADG42_10420): (GenBank) molybdate ABC transporter substrate-binding protein [K02020]
AADG42_10425: ABC transporter permease [K02018]
AADG42_10430: ATP-binding cassette domain-containing protein [K02017; EC 7.3.2.5]
AADG42_16670: iron ABC transporter substrate-binding protein [K02012]
AADG42_16665: iron ABC transporter permease [K02011]
AADG42_16660: ABC transporter ATP-binding protein [K02010; EC 7.2.2.7]
AADG42_10185: glycine betaine ABC transporter substrate-binding protein [K02002]
AADG42_16225: glycine betaine ABC transporter substrate-binding protein [K02002]
AADG42_17050: glycine betaine ABC transporter substrate-binding protein [K02002]
AADG42_16215: betaine/proline/choline family ABC transporter ATP-binding protein [K02000; EC 7.6.2.9]
AADG42_00750: ABC transporter substrate-binding protein [K05845]
AADG42_00740: ABC transporter permease subunit [K05846]
AADG42_00745: ABC transporter permease subunit [K05846]
AADG42_00735: ABC transporter ATP-binding protein [K05847; EC 7.6.2.9]
ugpC (AADG42_05405): (GenBank) sn-glycerol-3-phosphate ABC transporter ATP-binding protein UgpC [K10112; EC 7.5.2.-]
ugpC (AADG42_16330): (GenBank) sn-glycerol-3-phosphate ABC transporter ATP-binding protein UgpC [K10112; EC 7.5.2.-]
AADG42_16315: extracellular solute-binding protein [K10236]
AADG42_16320: sugar ABC transporter permease [K10237]
AADG42_16325: carbohydrate ABC transporter permease [K10238]
AADG42_05910: BMP family ABC transporter substrate-binding protein [K07335]
AADG42_05920: ABC transporter permease [K23535]
AADG42_05925: ABC transporter permease [K23536]
AADG42_05915: ABC transporter ATP-binding protein [K23537]
AADG42_01395: sugar ABC transporter ATP-binding protein [K10441; EC 7.5.2.7]
AADG42_04220: ABC transporter substrate-binding protein [K05813]
AADG42_04210: sugar ABC transporter permease [K05814]
AADG42_04215: carbohydrate ABC transporter permease [K05815]
AADG42_04225: ABC transporter ATP-binding protein [K05816; EC 7.6.2.10]
AADG42_05140: substrate-binding domain-containing protein [K02040]
AADG42_05145: substrate-binding domain-containing protein [K02040]
pstS (AADG42_05165): (GenBank) phosphate ABC transporter substrate-binding protein PstS [K02040]
AADG42_16400: phosphate ABC transporter substrate-binding protein PstS [K02040]
pstC (AADG42_05160): (GenBank) phosphate ABC transporter permease subunit PstC [K02037]
pstA (AADG42_05155): (GenBank) phosphate ABC transporter permease PstA [K02038]
pstB (AADG42_05150): (GenBank) phosphate ABC transporter ATP-binding protein PstB [K02036; EC 7.3.2.1]
AADG42_03045: phosphate/phosphite/phosphonate ABC transporter substrate-binding protein [K02044]
phnE (AADG42_03035): (GenBank) phosphonate ABC transporter, permease protein PhnE [K02042]
phnC (AADG42_03040): (GenBank) phosphonate ABC transporter ATP-binding protein [K02041; EC 7.3.2.2]
AADG42_11805: glutamate ABC transporter substrate-binding protein [K10005]
AADG42_11810: amino acid ABC transporter permease [K10006]
AADG42_11815: amino acid ABC transporter permease [K10007]
AADG42_11800: amino acid ABC transporter ATP-binding protein [K10008; EC 7.4.2.1]
AADG42_13565: branched-chain amino acid ABC transporter substrate-binding protein [K01999]
AADG42_15870: substrate-binding domain-containing protein [K01999]
AADG42_16575: ABC transporter substrate-binding protein [K01999]
AADG42_13560: branched-chain amino acid ABC transporter permease [K01997]
AADG42_15885: branched-chain amino acid ABC transporter permease [K01997]
AADG42_16570: branched-chain amino acid ABC transporter permease [K01997]
AADG42_13555: branched-chain amino acid ABC transporter permease [K01998]
AADG42_15890: branched-chain amino acid ABC transporter permease [K01998]
AADG42_16565: branched-chain amino acid ABC transporter permease [K01998]
AADG42_13550: ABC transporter ATP-binding protein [K01995]
AADG42_15875: ABC transporter ATP-binding protein [K01995]
AADG42_16560: ABC transporter ATP-binding protein [K01995]
AADG42_13545: ABC transporter ATP-binding protein [K01996]
AADG42_15880: ABC transporter ATP-binding protein [K01996]
AADG42_16555: ABC transporter ATP-binding protein [K01996]
AADG42_14530: ABC transporter substrate-binding protein [K15580]
AADG42_14570: ABC transporter substrate-binding protein [K15580]
AADG42_14565: ABC transporter permease [K15581]
AADG42_14560: ABC transporter permease [K15582]
AADG42_18895: ABC transporter permease [K15582]
AADG42_01735: ABC transporter ATP-binding protein [K15583]
AADG42_14360: ABC transporter ATP-binding protein [K10823]
AADG42_14555: ABC transporter ATP-binding protein [K15583]
AADG42_14550: dipeptide ABC transporter ATP-binding protein [K10823]
AADG42_05875: ABC transporter substrate-binding protein [K13889]
AADG42_05880: ABC transporter substrate-binding protein [K13889]
AADG42_07380: ABC transporter substrate-binding protein [K13889]
AADG42_15840: ABC transporter family substrate-binding protein [K13889]
AADG42_07455: metal ABC transporter substrate-binding protein [K09815]
AADG42_07445: metal ABC transporter permease [K09816]
AADG42_07450: ATP-binding cassette domain-containing protein [K09817; EC 7.2.2.20]
AADG42_04795: energy-coupling factor ABC transporter substrate-binding protein [K02009]
AADG42_04800: energy-coupling factor ABC transporter permease [K02007]
cbiQ (AADG42_04790): (GenBank) cobalt ECF transporter T component CbiQ [K02008]
AADG42_04785: ATP-binding cassette domain-containing protein [K02006]
AADG42_17130: biotin transporter BioY [K03523]
AADG42_17120: CbiQ family ECF transporter T component [K16783]
AADG42_17125: ABC transporter ATP-binding protein [K16784; EC 7.6.2.-]
AADG42_18820: energy-coupling factor transporter transmembrane component T [K16785]
AADG42_18090: ABC transporter permease [K09692]
AADG42_18095: ABC transporter ATP-binding protein [K09693; EC 7.5.2.4]
AADG42_13035: ABC transporter permease [K20460]
AADG42_13040: ABC transporter permease [K20461]
AADG42_13030: ATP-binding cassette domain-containing protein [K20459]
ftsX (AADG42_07895): (GenBank) permease-like cell division protein FtsX [K09811]
ftsE (AADG42_07890): (GenBank) cell division ATP-binding protein FtsE [K09812]
AADG42_02820: ABC transporter ATP-binding protein [K18887]
AADG42_02815: ABC transporter ATP-binding protein [K18888]
AADG42_18565: ABC-F family ATP-binding cassette domain-containing protein [K18230]
